D-Amino acid metabolism - Sphaerochaeta globosa
KEGG pathway sbu00470
Organism: Sphaerochaeta globosa (Prokaryotes > Bacteria > Spirochaetota > Sphaerochaeta)
Projected from a reference pathway through KEGG orthologs, so not all of it need apply to this organism.
Class: Metabolism > Metabolism of other amino acids

## Reactions
- D-Alanine => D-Alanyl-D-alanine. ATP + 2 D-Alanine <=> ADP + Orthophosphate + D-Alanyl-D-alanine (R01150, EC 6.3.2.4). Catalysed by D-alanine-D-alanine ligase: SpiBuddy_1789, SpiBuddy_2573, SpiBuddy_2576, SpiBuddy_2577.
- D-Glutamate => UDP-N-acetylmuramoyl-L-alanyl-D-glutamate. ATP + UDP-N-acetylmuramoyl-L-alanine + D-Glutamate <=> ADP + Orthophosphate + UDP-N-acetylmuramoyl-L-alanyl-D-glutamate (R02783, EC 6.3.2.9). Catalysed by UDP-N-acetylmuramoylalanine--D-glutamate ligase: SpiBuddy_1205.
- N-Acetyl-D-glutamate <=> N-Acetyl-L-glutamate (R13097, EC 5.1.1.25). Catalysed by L-Ala-D/L-Glu epimerase / N-acetyl-D-glutamate racemase: SpiBuddy_2512.
- meso-2,6-Diaminoheptanedioate => L-Lysine. meso-2,6-Diaminoheptanedioate <=> L-Lysine + CO2 (R00451, EC 4.1.1.20). Catalysed by diaminopimelate decarboxylase: SpiBuddy_0366, SpiBuddy_1124.
